DTTP biosynthesis in Dehalogenimonas etheniformans

Class: Pyrimidine metabolism. Proteins placed by automatic annotation (unreviewed entries).

Member: thymidylate synthase (FAD) (EC 2.1.1.148). Genes: thyX (JP09_000075, A0A2P5PA16)
  dUMP + (6R)-5,10-methylene-5,6,7,8-tetrahydrofolate + NADPH + H(+) = dTMP + (6S)-5,6,7,8-tetrahydrofolate + NADP(+) [RHEA:29043]
